Clusters of the STRING functional association network
Organism: Juglans regia

Mixed, incl. Protein sumoylation, and Protein desumoylation: LOC108980840, LOC108981375, LOC108983154, LOC108983240, LOC108983876, LOC108984556, LOC108984736, LOC108985759, LOC108986970, LOC108989051, LOC108989283, LOC108990084, LOC108990085, LOC108990632, LOC108993988, LOC108994140, LOC108994426, LOC108994812, LOC108997469, LOC108998222, LOC108999885, LOC109000072, LOC109006408, LOC109008450, LOC109011119, LOC109011512, LOC109012658, LOC109013350, LOC109013697, LOC109013709, LOC109013825, LOC109015766, LOC109017244, LOC109020383, LOC109020579
Processing and activation of SUMO, and MIZ/SP-RING zinc finger: LOC108980840, LOC108981375, LOC108983154, LOC108983876, LOC108984556, LOC108985759, LOC108986970, LOC108989051, LOC108989283, LOC108990084, LOC108993988, LOC108994426, LOC108994812, LOC108997469, LOC108998222, LOC109006408, LOC109011119, LOC109013697, LOC109013709, LOC109013825, LOC109015766, LOC109020579
Processing and activation of SUMO, and SUMO-specific endopeptidase activity: LOC108980840, LOC108981375, LOC108983154, LOC108984556, LOC108985759, LOC108986970, LOC108989051, LOC108989283, LOC108993988, LOC108994426, LOC108994812, LOC109011119, LOC109013697, LOC109013709, LOC109015766, LOC109020579
Processing and activation of SUMO, and SUMO-specific endopeptidase activity: LOC108980840, LOC108985759, LOC108986970, LOC108989051, LOC108989283, LOC108994426, LOC108994812, LOC109011119, LOC109013697, LOC109013709
SUMO activating enzyme complex, and SUMOylation of RNA binding proteins: LOC108980840, LOC108985759, LOC108986970, LOC108989051, LOC108994426
DNA topological change: LOC108983240, LOC108984736, LOC108999885, LOC109008450, LOC109013350
Late embryogenesis abundant protein, LEA_1 subgroup, and TopoisomeraseII: LOC108983356, LOC108988265, LOC108989471, LOC109009208, LOC109017363
Mitotic Telophase/Cytokinesis, and Smc5-Smc6 complex: LOC108979902, LOC108981395, LOC108982234, LOC108983962, LOC108988147, LOC108988229, LOC108988322, LOC108988373, LOC108989169, LOC108991331, LOC108991858, LOC108993333, LOC108994494, LOC108995503, LOC108995972, LOC108998729, LOC108999651, LOC109000026, LOC109000455, LOC109001015, LOC109001700, LOC109002245, LOC109003616, LOC109004852, LOC109005231, LOC109006319, LOC109006607, LOC109007354, LOC109007389, LOC109007801, LOC109009177, LOC109009810, LOC109009912, LOC109010422, LOC109010994, LOC109011332, LOC109012268, LOC109012836, LOC109013608, LOC109013990, LOC109018877
Mitotic Telophase/Cytokinesis: LOC108979902, LOC108981395, LOC108982234, LOC108988147, LOC108988322, LOC108989169, LOC108991858, LOC108995972, LOC108998729, LOC108999651, LOC109000026, LOC109000455, LOC109001015, LOC109002245, LOC109003616, LOC109004852, LOC109005231, LOC109007389, LOC109009177, LOC109009912, LOC109010994, LOC109011332, LOC109012268, LOC109013608, LOC109013990, LOC109018877
Mitotic Telophase/Cytokinesis: LOC108979902, LOC108981395, LOC108982234, LOC108988147, LOC108989169, LOC108991858, LOC108995972, LOC108998729, LOC109000455, LOC109001015, LOC109002245, LOC109005231, LOC109007389, LOC109009177, LOC109009912, LOC109010994, LOC109011332, LOC109012268, LOC109013608, LOC109013990, LOC109018877
Cohesin complex, and Regulation of cohesin loading: LOC108979902, LOC108982234, LOC108988147, LOC108989169, LOC108991858, LOC108995972, LOC109000455, LOC109001015, LOC109002245, LOC109007389, LOC109009177, LOC109009912, LOC109012268, LOC109013608, LOC109013990, LOC109018877
Mitotic Telophase/Cytokinesis: LOC108982234, LOC108988147, LOC108989169, LOC108991858, LOC108995972, LOC109000455, LOC109001015, LOC109009177, LOC109013990, LOC109018877
SMCs flexible hinge, and Regulation of chromosome condensation: LOC108982234, LOC108988147, LOC108991858, LOC108995972, LOC109013990
Smc5-Smc6 complex, and Possibly involved in carbohydrate binding: LOC108983962, LOC108988229, LOC108988373, LOC108991331, LOC108994494, LOC109001700, LOC109006319, LOC109007354, LOC109007801, LOC109009810, LOC109012836
Smc5-Smc6 complex: LOC108988373, LOC108991331, LOC108994494, LOC109001700, LOC109006319, LOC109012836
Homologous chromosome pairing at meiosis, and DNA topoisomerase type II (double strand cut, ATP-hydrolyzing) complex: LOC108979080, LOC108985229, LOC108985343, LOC108986705, LOC108989899, LOC108993251, LOC108996783, LOC108999171, LOC109000311, LOC109001059, LOC109002201, LOC109003178, LOC109003666, LOC109006936, LOC109007417, LOC109007507, LOC109008376, LOC109011830, LOC109012217, LOC109013679, LOC109019087, LOC109020449, LOC109020469, LOC109021891
Homologous chromosome pairing at meiosis, and Meiotic DNA double-strand break formation: LOC108979080, LOC108985229, LOC108989899, LOC108993251, LOC108996783, LOC108999171, LOC109000311, LOC109001059, LOC109003178, LOC109003666, LOC109007417, LOC109008376, LOC109011830, LOC109013679, LOC109019087, LOC109020449
Meiotic DNA double-strand break formation: LOC108985229, LOC108989899, LOC108993251, LOC109001059, LOC109013679
Mixed, incl. Meiotic strand invasion, and Chiasma: LOC108996783, LOC109003178, LOC109003666, LOC109008376, LOC109011830, LOC109019087, LOC109020449
Inactivation of APC/C via direct inhibition of the APC/C complex, and Ubiquitin ligase activator activity: LOC108979744, LOC108982165, LOC108982186, LOC108984706, LOC108986354, LOC108986629, LOC108988378, LOC108988491, LOC108988937, LOC108989093, LOC108990341, LOC108990453, LOC108990685, LOC108990871, LOC108991878, LOC108992605, LOC108992865, LOC108993277, LOC108994600, LOC108995032, LOC108995086, LOC108997008, LOC108997213, LOC108997231, LOC108997584, LOC108998812, LOC108999342, LOC109000296, LOC109002893, LOC109003039, LOC109003554, LOC109003788, LOC109004291, LOC109005258, LOC109005963, LOC109007053, LOC109007726, LOC109008574, LOC109009641, LOC109012132, LOC109012996, LOC109013491, LOC109013842, LOC109014210, LOC109014259, LOC109016305, LOC109016476, LOC109016544, LOC109017121, LOC109017242, LOC109017170, LOC109017793, LOC109017909, LOC109018736, LOC109020235
Inactivation of APC/C via direct inhibition of the APC/C complex, and Ubiquitin ligase activator activity: LOC108979744, LOC108984706, LOC108986354, LOC108986629, LOC108988378, LOC108988491, LOC108988937, LOC108990453, LOC108990685, LOC108990871, LOC108991878, LOC108992605, LOC108992865, LOC108994600, LOC108995032, LOC108995086, LOC108997008, LOC108997213, LOC108997231, LOC108997584, LOC108998812, LOC108999342, LOC109000296, LOC109002893, LOC109003554, LOC109003788, LOC109004291, LOC109005258, LOC109005963, LOC109007053, LOC109007726, LOC109008574, LOC109009641, LOC109012132, LOC109012996, LOC109013491, LOC109013842, LOC109014210, LOC109014259, LOC109016305, LOC109016476, LOC109016544, LOC109017121, LOC109017242, LOC109017170, LOC109017793, LOC109017909, LOC109018736, LOC109020235
Inactivation of APC/C via direct inhibition of the APC/C complex, and Ubiquitin ligase activator activity: LOC108984706, LOC108986354, LOC108988378, LOC108990453, LOC108990685, LOC108990871, LOC108991878, LOC108992605, LOC108994600, LOC108995032, LOC108995086, LOC108997008, LOC108997213, LOC108997231, LOC108997584, LOC108998812, LOC108999342, LOC109000296, LOC109002893, LOC109003554, LOC109003788, LOC109004291, LOC109005258, LOC109005963, LOC109007053, LOC109007726, LOC109008574, LOC109009641, LOC109012132, LOC109012996, LOC109013491, LOC109013842, LOC109014210, LOC109016305, LOC109016476, LOC109016544, LOC109017121, LOC109017242, LOC109017793, LOC109017909, LOC109018736, LOC109020235
Anaphase-promoting complex-dependent catabolic process, and Spindle checkpoint signaling: LOC108984706, LOC108986354, LOC108990453, LOC108990685, LOC108990871, LOC108991878, LOC108994600, LOC108995032, LOC108995086, LOC108997008, LOC108997213, LOC108997231, LOC108997584, LOC108998812, LOC109000296, LOC109002893, LOC109003554, LOC109004291, LOC109005963, LOC109007053, LOC109007726, LOC109008574, LOC109009641, LOC109012132, LOC109012996, LOC109013491, LOC109013842, LOC109014210, LOC109016305, LOC109016476, LOC109016544, LOC109017242, LOC109018736, LOC109020235
Anaphase-promoting complex-dependent catabolic process, and Conserved region of unknown function on GLTSCR protein: LOC108986354, LOC108990453, LOC108990685, LOC108990871, LOC108991878, LOC108994600, LOC108995032, LOC108995086, LOC108997008, LOC108997213, LOC108997231, LOC108997584, LOC108998812, LOC109000296, LOC109002893, LOC109003554, LOC109004291, LOC109005963, LOC109007053, LOC109007726, LOC109009641, LOC109012132, LOC109012996, LOC109013491, LOC109013842, LOC109016305, LOC109016476, LOC109016544, LOC109018736
Anaphase-promoting complex-dependent catabolic process: LOC108986354, LOC108990685, LOC108990871, LOC108991878, LOC108995032, LOC108997584, LOC109000296, LOC109003554, LOC109005963, LOC109009641, LOC109012132, LOC109012996, LOC109013842, LOC109016305, LOC109016476, LOC109018736
Metaphase/anaphase transition of cell cycle, and Protein K11-linked ubiquitination: LOC108986354, LOC108991878, LOC108995032, LOC108997584, LOC109000296, LOC109005963, LOC109009641, LOC109012132, LOC109012996, LOC109013842, LOC109018736
Protein K11-linked ubiquitination, and Metaphase/anaphase transition of cell cycle: LOC108991878, LOC108995032, LOC108997584, LOC109009641, LOC109012132, LOC109012996
Ubiquitin ligase activator activity, and Spindle checkpoint signaling: LOC108997213, LOC108997231, LOC108998812, LOC109002893, LOC109007726, LOC109013491
Spindle checkpoint signaling, and Ubiquitin ligase activator activity: LOC108984706, LOC109008574, LOC109014210, LOC109017242, LOC109020235
Phosphorylation of the APC/C: LOC108988378, LOC108992605, LOC108999342, LOC109005258, LOC109017793
Spindle checkpoint signaling: LOC108979744, LOC108986629, LOC108988491, LOC108988937, LOC109014259
Mixed, incl. Cyclin binding, and Cyclin A/B-like: LOC108986512, LOC108988926, LOC108990344, LOC108993223, LOC109000565, LOC109001052, LOC109001789, LOC109002253, LOC109003050, LOC109007720, LOC109008636, LOC109008793, LOC109011015, LOC109012086, LOC109013760, LOC109014130, LOC109017876, LOC109018290, LOC109019752, LOC109021444
Mixed, incl. Cyclin binding, and Cyclin A/B-like: LOC108986512, LOC108988926, LOC108990344, LOC108993223, LOC109000565, LOC109002253, LOC109003050, LOC109007720, LOC109008636, LOC109013760, LOC109018290, LOC109021444
Mixed, incl. Cyclin, C-terminal domain, and Cyclin binding: LOC108986512, LOC108993223, LOC109002253, LOC109018290, LOC109021444
Cyclin binding, and Cyclin A/B-like: LOC108988926, LOC108990344, LOC109000565, LOC109003050, LOC109007720, LOC109013760
Chromosome passenger complex, and PIR2-like, helical domain: LOC108980446, LOC108980482, LOC108980696, LOC108984403, LOC108994326, LOC108995056, LOC108999353, LOC109003739, LOC109005923, LOC109006929, LOC109009463, LOC109010053, LOC109014441
Aurora kinase-like, and PIR2-like, helical domain: LOC108980446, LOC108980696, LOC108995056, LOC108999353, LOC109003739, LOC109006929, LOC109009463, LOC109010053
Condensed chromosome, centromeric region, and Condensin complex: LOC108979646, LOC108980648, LOC108982219, LOC108983157, LOC108984471, LOC108984464, LOC108985977, LOC108988257, LOC108988469, LOC108994713, LOC108996261, LOC109002472, LOC109002475, LOC109003853, LOC109005545, LOC109007030, LOC109007066, LOC109008121, LOC109011600, LOC109012394, LOC109013404, LOC109013664, LOC109014950, LOC109015480, LOC109021607, LOC109021888
NMS complex, and Meiotic cell cycle checkpoint signaling: LOC108984464, LOC108988469, LOC108996261, LOC109003853, LOC109005545, LOC109007030, LOC109007066, LOC109013404, LOC109013664, LOC109014950
NMS complex, and Meiotic cell cycle checkpoint signaling: LOC108988469, LOC108996261, LOC109003853, LOC109013404, LOC109013664
